Organism: Ameiurus melas. Proteins placed by automatic annotation (unreviewed entries).

Member: 3-hydroxyisobutyrate dehydrogenase (EC 1.1.1.31). Genes: AMELA_G00080830 (A0A7J6AZY2)
  3-hydroxy-2-methylpropanoate + NAD(+) = 2-methyl-3-oxopropanoate + NADH + H(+) [RHEA:17681]
Member: 3-hydroxyisobutyryl-CoA hydrolase (EC 3.1.2.4). Genes: AMELA_G00085190 (A0A7J6AWN7)
  3-hydroxy-2-methylpropanoyl-CoA + H2O = 3-hydroxy-2-methylpropanoate + CoA + H(+) [RHEA:20888]

Pathway: L-valine degradation (amino-acid degradation) in Ameiurus melas.
